Heme O biosynthesis in Zavarzinia aquatilis

Class: Porphyrin-containing compound metabolism. Proteins placed by automatic annotation (unreviewed entries).

Sub-pathway: heme O from protoheme
Step 1 of 1: heme o synthase (EC 2.5.1.141). Genes: ctaB (DKG74_13680, A0A317E812)
  heme b + (2E,6E)-farnesyl diphosphate + H2O = Fe(II)-heme o + diphosphate [RHEA:28070]
